Prephenate biosynthesis in Sulfurimonas autotrophica DSM 16294

Class: Metabolic intermediate biosynthesis. Proteins placed by automatic annotation (unreviewed entries).

Sub-pathway: prephenate from chorismate
Step 1 of 1: chorismate mutase (EC 5.4.99.5); prephenate dehydratase (EC 4.2.1.51). Genes: Saut_1649 (E0UPG6)
  chorismate = prephenate [RHEA:13897]
  prephenate + H(+) = 3-phenylpyruvate + CO2 + H2O [RHEA:21648]
